# Campylobacter jejuni subsp. jejuni 00-0949

Carbohydrate-active enzymes of this genome, by CAZy family (locus or protein name [GenBank protein]).
Taxonomy ID: 32022
Lineage: cellular organisms; Bacteria; Pseudomonadati; Campylobacterota; Epsilonproteobacteria; Campylobacterales; Campylobacteraceae; Campylobacter; Campylobacter jejuni
Glycoside Hydrolases (GH) in 3 proteins; GlycosylTransferases (GT) in 29 proteins; Carbohydrate Esterases (CE) in 1 proteins; Carbohydrate-Binding Modules (CBM) in 1 proteins

GH23 (1): PJ16_04455 [AJK85607.1]
GH23+CBM50 (1): PJ16_03210 [AJK84440.1]
GHnc (1): PJ16_08370 [AJK85413.1]
GT2 (8): PJ16_05930 [AJK84946.1]; PJ16_05970 [AJK84952.1]; PJ16_07935 [AJK85329.1]; PJ16_07905 [AJK85323.1]; PJ16_05935 [AJK84947.1]; PJ16_05920 [AJK84944.1]; PJ16_05880 [AJK84936.1]; PJ16_07925 [AJK85327.1]
GT2+GT2 (1): PJ16_05915 [AJK84943.1]
GT4 (4): PJ16_07895 [AJK85321.1]; PJ16_05865 [AJK84933.1]; PJ16_05875 [AJK84935.1]; PJ16_05885 [AJK84937.1]
GT9 (2): PJ16_05975 [AJK84953.1]; PJ16_05905 [AJK84941.1]
GT19 (2): PJ16_01395 (fragment) [AJK84100.1]; PJ16_01375 [AJK84096.1]
GT28 (1): PJ16_05440 [AJK84852.1]
GT30 (1): PJ16_03810 [AJK84548.1]
GT32 (2): PJ16_05925 [AJK84945.1]; PJ16_05965 [AJK84951.1]
GT42 (1): PJ16_05940 [AJK84948.1]
GT51 (1): PJ16_02535 [AJK84309.1]
GT66 (1): PJ16_05870 [AJK84934.1]
GT107+GT107 (1): PJ16_07805 [AJK85304.1]
GT119 (2): PJ16_06915 [AJK85135.1]; PJ16_05435 [AJK84851.1]
GTnc (2): PJ16_07945 [AJK85331.1]; PJ16_07310 [AJK85212.1]
CE11 (1): PJ16_00670 [AJK83959.1]